Pathway: Two-component system - Aquimarina muelleri
KEGG pathway amue02020
Organism: Aquimarina muelleri (Prokaryotes > Bacteria > Bacteroidota > Aquimarina)
The steps and any description are KEGG's general ones. This genome's genes are matched to them by orthology.
Only part of this genome's gene assignments is listed here.
Class: Environmental Information Processing > Signal transduction

Genes:
- ACSTS3_11060: alkaline phosphatase D family protein [K01113; EC 3.1.3.1]
- ACSTS3_12520: glutaminase [K01425; EC 3.5.1.2]
- wecB (ACSTS3_17580): UDP-N-acetylglucosamine 2-epimerase (non-hydrolysing) [K01791; EC 5.1.3.14]
- rpoN (ACSTS3_15320): RNA polymerase sigma-54 factor [K03092]
